Organism: Physcomitrium patens
Source: MapMan bin assignment (MapMan store resource 542)

Genes assigned to this bin (1):
- q8mfa2|psab_phypa

MapMan bin: Photosynthesis > photophosphorylation > photosystem I > PS-I complex > apoprotein component PsaB
Identifier: 1.1.4.2.2
Parent bin: Photosynthesis > photophosphorylation > photosystem I > PS-I complex
